GMP biosynthesis via salvage pathway in Weissella minor

Class: Purine metabolism. Proteins placed by automatic annotation (unreviewed entries).

Sub-pathway: GMP from guanine
Step 1 of 1: hypoxanthine phosphoribosyltransferase (EC 2.4.2.8). Genes: IV67_GL000064 (A0A0R2JLG6)
  IMP + diphosphate = hypoxanthine + 5-phospho-alpha-D-ribose 1-diphosphate [RHEA:17973]
  GMP + diphosphate = guanine + 5-phospho-alpha-D-ribose 1-diphosphate [RHEA:25424]
